Tyrosine metabolism - Methylovirgula ligni
KEGG pathway mlg00350
Organism: Methylovirgula ligni (Prokaryotes > Bacteria > Alphaproteobacteria > Methylovirgula)
The steps and any description are KEGG's general ones. This genome's genes are matched to them by orthology.
Class: Metabolism > Amino acid metabolism

[Reactions]
* L-Tyrosine <=> 3-(4-Hydroxyphenyl)pyruvate. L-Tyrosine + 2-Oxoglutarate <=> 3-(4-Hydroxyphenyl)pyruvate + L-Glutamate (R00734, EC 2.6.1.1, 2.6.1.9). Catalysed by aspartate aminotransferase: CWB41_05780; histidinol-phosphate aminotransferase: CWB41_07600, CWB41_10000.
* 3,4-Dihydroxy-L-phenylalanine => Dopamine. 3,4-Dihydroxy-L-phenylalanine <=> Dopamine + CO2 (R02080, EC 4.1.1.28). Catalysed by aromatic-L-amino-acid/L-tryptophan decarboxylase: CWB41_07570.
* L-Tyrosine => Tyramine. L-Tyrosine <=> Tyramine + CO2 (R00736, EC 4.1.1.28). Catalysed by aromatic-L-amino-acid/L-tryptophan decarboxylase: CWB41_07570.
* Tyramine => 4-Hydroxyphenylacetaldehyde. Tyramine + H2O + Oxygen <=> 4-Hydroxyphenylacetaldehyde + Ammonia + Hydrogen peroxide (R02382, EC 1.4.3.4). Catalysed by monoamine oxidase: CWB41_07475.
* Succinate semialdehyde => Succinate. Succinate semialdehyde + NAD+ + H2O <=> Succinate + NADH + H+ (R00713, EC 1.2.1.16). Catalysed by succinate-semialdehyde dehydrogenase / glutarate-semialdehyde dehydrogenase: CWB41_01770, CWB41_08295, gabD (CWB41_10110), CWB41_13260.
* Succinate semialdehyde => Succinate. Succinate semialdehyde + NADP+ + H2O <=> Succinate + NADPH + H+ (R00714, EC 1.2.1.16, 1.2.1.79). Catalysed by succinate-semialdehyde dehydrogenase / glutarate-semialdehyde dehydrogenase: CWB41_01770, CWB41_08295, gabD, CWB41_13260.
* Dopamine => 3,4-Dihydroxyphenylacetaldehyde. Dopamine + H2O + Oxygen <=> 3,4-Dihydroxyphenylacetaldehyde + Ammonia + Hydrogen peroxide (R04300, EC 1.4.3.4). Catalysed by monoamine oxidase: CWB41_07475.
* 3-Methoxytyramine => 3-Methoxy-4-hydroxyphenylacetaldehyde. 3-Methoxytyramine + H2O + Oxygen <=> 3-Methoxy-4-hydroxyphenylacetaldehyde + Hydrogen peroxide + Ammonia (R04890, EC 1.4.3.4). Catalysed by monoamine oxidase: CWB41_07475.
* L-Noradrenaline => 3,4-Dihydroxymandelaldehyde. L-Noradrenaline + H2O + Oxygen <=> 3,4-Dihydroxymandelaldehyde + Ammonia + Hydrogen peroxide (R02532, EC 1.4.3.4). Catalysed by monoamine oxidase: CWB41_07475.
* L-Normetanephrine => 3-Methoxy-4-hydroxyphenylglycolaldehyde. L-Normetanephrine + H2O + Oxygen <=> 3-Methoxy-4-hydroxyphenylglycolaldehyde + Ammonia + Hydrogen peroxide (R04893, EC 1.4.3.4). Catalysed by monoamine oxidase: CWB41_07475.
* L-Adrenaline => 3,4-Dihydroxymandelaldehyde. L-Adrenaline + H2O + Oxygen <=> 3,4-Dihydroxymandelaldehyde + Methylamine + Hydrogen peroxide (R02919, EC 1.4.3.4). Catalysed by monoamine oxidase: CWB41_07475.
* L-Metanephrine => 3-Methoxy-4-hydroxyphenylglycolaldehyde. L-Metanephrine + H2O + Oxygen <=> 3-Methoxy-4-hydroxyphenylglycolaldehyde + Hydrogen peroxide + Methylamine (R04894, EC 1.4.3.4). Catalysed by monoamine oxidase: CWB41_07475.
* 3,4-Dihydroxyphenylethyleneglycol <=> 3,4-Dihydroxymandelaldehyde. 3,4-Dihydroxyphenylethyleneglycol + NAD+ <=> 3,4-Dihydroxymandelaldehyde + NADH + H+ (R04880, EC 1.1.1.1). Catalysed by alcohol dehydrogenase, propanol-preferring: CWB41_00910.
